RNA processing > pre-mRNA splicing > spliceosome-associated non-snRNP factor activities > splicing factor (NSR)
Lactuca sativa, MapMan bin assignment (PLAZA 5.0)

Identifier: 16.2.6.6
Parent bin: RNA processing > pre-mRNA splicing > spliceosome-associated non-snRNP factor activities

Genes assigned to this bin (3):
- Lsat_1_v5_gn_8_5540
- Lsat_1_v5_gn_6_98701
- Lsat_1_v5_gn_7_60541
